Organism: Legionella pneumophila sub pneumophila Philadelphia 1, genome GCF_000008485.1 (Gammaproteobacteria); 8 of 16 orthologous groups of one pathway present.

- RpoA, DNA-directed RNA polymerase, alpha subunit/40 kD subunit (COG0202): LPG_RS01770 (WP_010946103.1, 330 aa)
- RpoB, DNA-directed RNA polymerase, beta subunit/140 kD subunit (COG0085): LPG_RS01610 (WP_010946073.1, 1368 aa)
- RpoC, DNA-directed RNA polymerase, beta' subunit/160 kD subunit (COG0086): LPG_RS01615 (WP_032802289.1, 1401 aa)
- RpoD, DNA-directed RNA polymerase, sigma subunit (sigma70/sigma32) (COG0568): LPG_RS06430 (WP_015444568.1, 341 aa), LPG_RS11870 (WP_011216252.1, 621 aa), LPG_RS13465 (WP_013101924.1, 284 aa)
- RpoE, DNA-directed RNA polymerase specialized sigma subunit, sigma24 family (COG1595): LPG_RS07900 (WP_010947306.1, 187 aa)
- RpoN, DNA-directed RNA polymerase specialized sigma subunit, sigma54 homolog (COG1508): LPG_RS02380 (WP_010946226.1, 464 aa)
- RpoZ, DNA-directed RNA polymerase, subunit K/omega (COG1758): LPG_RS10085 (WP_011214258.1, 67 aa)
- FliA, DNA-directed RNA polymerase specialized sigma subunit (COG1191): LPG_RS08925 (WP_010947508.1, 238 aa)
Not found in this genome: RpoE (COG3343), RpoEps (COG5503), RpoF (COG1460), RPB5 (COG2012), RPB7 (COG1095), RPB9 (COG1594), RPB11 (COG1761), RPC10 (COG1996)

Pathway or system: RNA polymerase.
